Purine metabolism in Streptomyces purpureus KA281
Subsystem of EMBL GEMs Streptomyces purpureus KA281, a genome-scale metabolic model of Streptomyces purpureus KA281. It holds 3 reactions and 2 genes.
The model file names no subsystems; reactions are grouped by the subsystem or pathway that their identifiers have in BiGG, VMH, KEGG or MetaCyc, so a group may be only a fragment of its pathway.

1. Allantoin transport in via proton symport
   Allantoin [extracellular space] + H+ [extracellular space] <-> Allantoin [cytosol] + H+ [cytosol]

2. Deoxyadenosine kinase, EC 2.7.1.76
   ATP + Deoxyadenosine -> ADP + DAMP + H+  (cytosol)
   Genes: WP_019891373.1

3. Nucleoside diphosphate kinase  ATPIDP, EC 2.7.4.6
   ATP + IDP -> ADP + ITP  (cytosol)
   Genes: WP_019886274.1

Genes: WP_019891373.1, WP_019886274.1